Organism: Jannaschia aquimarina. Proteins placed by automatic annotation (unreviewed entries).

Sub-pathway: heme O from protoheme
Step 1 of 1: heme o synthase (EC 2.5.1.141). Genes: ctaB (jaqu_38340, A0A0D1EA31)
  heme b + (2E,6E)-farnesyl diphosphate + H2O = Fe(II)-heme o + diphosphate [RHEA:28070]

Pathway: heme O biosynthesis (porphyrin-containing compound metabolism) in Jannaschia aquimarina.
